# A6HU20
Organism: Rattus norvegicus (translated from human by orthology)
Evidence: text mining, prediction, high-throughput screens or automatic expansion of pathway diagrams; not curated as such by hand
Identifier: A6HU20

Text-mined or predicted regulation:
1. Transcription factors without a cited paper, each regulates transcription of A6HU20: A0A8I5ZMQ8 [ENCODE-proximal, PAZAR, DoRothEA confidence D]; Foxa1 [JASPAR, PAZAR, DoRothEA confidence C]; Gata2 [ARACNe-GTEx, PAZAR, DoRothEA confidence D]; Mbd2, Onecut1 [ReMap, DoRothEA confidence D]; Prdm14, Tfap2c [PAZAR, DoRothEA confidence D]